One subsystem of EMBL GEMs Streptomyces cacaoi subsp cacaoi NRRL B 1220, a genome-scale metabolic model of Streptomyces cacaoi subsp cacaoi NRRL B 1220: 4 reactions and 4 genes.
The model file names no subsystems; reactions are grouped by the subsystem or pathway that their identifiers have in BiGG, VMH, KEGG or MetaCyc, so a group may be only a fragment of its pathway.

1. Adenylate kinase (Inorganic triphosphate), EC 2.7.4.3
   AMP + Inorganic triphosphate ⇌ ADP + Diphosphate  (cytosol)
   Genes: SCA03_RS06370

2. CMP deaminase, EC 3.5.4.12
   CMP + H+ + H2O → Ammonium + UMP  (cytosol)
   Genes: SCA03_RS14430

3. CTP synthase  NH3, EC 6.3.4.2
   ATP + Ammonium + UTP → ADP + CTP + 2 H+ + Phosphate  (cytosol)
   Genes: pyrG

4. 5-Methylcytosine aminohydrolase, EC 3.5.4.1
   H+ + H2O + 5-Methylcytosine ⇌ Ammonium + Thymine  (cytosol)
   Genes: tadA

Genes: SCA03_RS06370, SCA03_RS14430, pyrG, tadA

Subsystem: Nucleotide Metabolism